Organism: Poecilia latipinna. Proteins placed by automatic annotation (unreviewed entries).

Member: 3-hydroxyisobutyrate dehydrogenase (EC 1.1.1.31). Genes: ENSPLAG00000015198.1 (A0A3B3UGN9), ENSPLAG00000022107.1 (A0A3B3UY94)
  3-hydroxy-2-methylpropanoate + NAD(+) = 2-methyl-3-oxopropanoate + NADH + H(+) [RHEA:17681]
Member: 3-hydroxyisobutyryl-CoA hydrolase (EC 3.1.2.4). Genes: ENSPLAG00000011093.1 (A0A3B3U559)
  3-hydroxy-2-methylpropanoyl-CoA + H2O = 3-hydroxy-2-methylpropanoate + CoA + H(+) [RHEA:20888]

Pathway: L-valine degradation (amino-acid degradation) in Poecilia latipinna.
